# Pentose phosphate pathway - Rhizobium favelukesii
KEGG pathway rhl00030
Organism: Rhizobium favelukesii (Prokaryotes > Bacteria > Alphaproteobacteria > Rhizobium)
The steps and any description are KEGG's general ones. This genome's genes are matched to them by orthology.
Class: Metabolism > Carbohydrate metabolism

[Pentose phosphate pathway (Pentose phosphate cycle) (module M00004, complete in this genome)]
1. beta-D-Glucose 6-phosphate => D-Glucono-1,5-lactone 6-phosphate. beta-D-Glucose 6-phosphate + NADP+ <=> D-Glucono-1,5-lactone 6-phosphate + NADPH + H+ (R02736, EC 1.1.1.363, 1.1.1.49). Catalysed by glucose-6-phosphate 1-dehydrogenase: zwf1 (LPU83_0843), zwf3 (LPU83_1163). Alternatively: beta-D-Glucose 6-phosphate + NAD+ <=> D-Glucono-1,5-lactone 6-phosphate + NADH + H+ (R10907, EC 1.1.1.363). Catalysed by glucose-6-phosphate 1-dehydrogenase: zwf1, zwf3.
2. D-Glucono-1,5-lactone 6-phosphate => 6-Phospho-D-gluconate. D-Glucono-1,5-lactone 6-phosphate + H2O <=> 6-Phospho-D-gluconate (R02035, EC 3.1.1.31). Catalysed by 6-phosphogluconolactonase: pgl (LPU83_0842).
3. 6-Phospho-D-gluconate => D-Ribulose 5-phosphate. 6-Phospho-D-gluconate + NADP+ <=> D-Ribulose 5-phosphate + CO2 + NADPH + H+ (R01528, EC 1.1.1.44). Catalysed by 6-phosphogluconate dehydrogenase: LPU83_2139, gnd (LPU83_3464). Alternatively: 6-Phospho-D-gluconate + NAD+ <=> D-Ribulose 5-phosphate + CO2 + NADH + H+ (R10221, EC 1.1.1.343). Catalysed by 6-phosphogluconate dehydrogenase: LPU83_2139, gnd.
4. D-Ribulose 5-phosphate <=> D-Xylulose 5-phosphate (R01529, EC 5.1.3.1). Catalysed by ribulose-phosphate 3-epimerase: rpe (LPU83_2316).
5. From the product of step 3: D-Ribulose 5-phosphate <=> D-Ribose 5-phosphate. D-Ribose 5-phosphate <=> D-Ribulose 5-phosphate (R01056, EC 5.3.1.6). Catalysed by ribose 5-phosphate isomerase A: rpiA (LPU83_2242); ribose 5-phosphate isomerase B: LPU83_3864.
6. D-Ribose 5-phosphate + D-Xylulose 5-phosphate <=> Sedoheptulose 7-phosphate + D-Glyceraldehyde 3-phosphate. Sedoheptulose 7-phosphate + D-Glyceraldehyde 3-phosphate <=> D-Ribose 5-phosphate + D-Xylulose 5-phosphate (R01641, EC 2.2.1.1). Catalysed by transketolase: tkt (LPU83_3467), tktB (LPU83_pLPU83c0739), tktA (LPU83_pLPU83c0740).
7. Sedoheptulose 7-phosphate + D-Glyceraldehyde 3-phosphate <=> D-Erythrose 4-phosphate + D-Fructose 6-phosphate (R08575, EC 2.2.1.2). Catalysed by transaldolase: tal (LPU83_3702), tal (LPU83_pLPU83d0506).
8. D-Erythrose 4-phosphate + D-Xylulose 5-phosphate <=> D-Fructose 6-phosphate + D-Glyceraldehyde 3-phosphate. D-Fructose 6-phosphate + D-Glyceraldehyde 3-phosphate <=> D-Erythrose 4-phosphate + D-Xylulose 5-phosphate (R01067, EC 2.2.1.1). Catalysed by transketolase: tkt, tktB, tktA.
9. D-Fructose 6-phosphate <=> alpha-D-Glucose 6-phosphate. alpha-D-Glucose 6-phosphate <=> D-Fructose 6-phosphate (R13199, EC 5.3.1.9). Catalysed by glucose-6-phosphate isomerase: pgi (LPU83_0554).
10. alpha-D-Glucose 6-phosphate <=> beta-D-Glucose 6-phosphate (R02739, EC 5.3.1.9). Catalysed by glucose-6-phosphate isomerase: pgi.

[Entner-Doudoroff pathway, glucose-6P => glyceraldehyde-3P + pyruvate (module M00008, complete in this genome)]
1. beta-D-Glucose 6-phosphate => D-Glucono-1,5-lactone 6-phosphate. Reaction R02736 (zwf1, zwf3), as in step 1 of module M00004.
2. D-Glucono-1,5-lactone 6-phosphate => 6-Phospho-D-gluconate. Reaction R02035 (pgl), as in step 2 of module M00004.
3. 6-Phospho-D-gluconate => 2-Dehydro-3-deoxy-6-phospho-D-gluconate. 6-Phospho-D-gluconate <=> 2-Dehydro-3-deoxy-6-phospho-D-gluconate + H2O (R02036, EC 4.2.1.12). Catalysed by phosphogluconate dehydratase: edd (LPU83_0841).
4. 2-Dehydro-3-deoxy-6-phospho-D-gluconate <=> D-Glyceraldehyde 3-phosphate + Pyruvate (R05605, EC 4.1.2.14). Catalysed by 2-dehydro-3-deoxyphosphogluconate aldolase / (4S)-4-hydroxy-2-oxoglutarate aldolase: eda (LPU83_3645).

[Further reactions]
- D-Fructose 1,6-bisphosphate <=> D-Glyceraldehyde 3-phosphate. D-Fructose 1,6-bisphosphate <=> Glycerone phosphate + D-Glyceraldehyde 3-phosphate (R01068, EC 4.1.2.13). Catalysed by fructose-bisphosphate aldolase, class I: fbaB (LPU83_3474).
- D-Ribose 5-phosphate <=> 5-Phospho-alpha-D-ribose 1-diphosphate. ATP + D-Ribose 5-phosphate <=> AMP + 5-Phospho-alpha-D-ribose 1-diphosphate (R01049, EC 2.7.6.1). Catalysed by ribose-phosphate pyrophosphokinase: prsA (LPU83_2919).
- 2-Dehydro-3-deoxy-D-gluconate => 2-Dehydro-3-deoxy-6-phospho-D-gluconate. ATP + 2-Dehydro-3-deoxy-D-gluconate <=> ADP + 2-Dehydro-3-deoxy-6-phospho-D-gluconate (R01541, EC 2.7.1.45). Catalysed by 2-dehydro-3-deoxygluconokinase: kdgK (LPU83_3000).
- D-Xylulose 5-phosphate => D-Glyceraldehyde 3-phosphate. D-Xylulose 5-phosphate + Orthophosphate <=> Acetyl phosphate + D-Glyceraldehyde 3-phosphate + H2O (R01621, EC 4.1.2.9). Catalysed by xylulose-5-phosphate/fructose-6-phosphate phosphoketolase: LPU83_3113.
- D-Fructose 6-phosphate <=> D-Fructose 1,6-bisphosphate. Diphosphate + D-Fructose 6-phosphate <=> Orthophosphate + D-Fructose 1,6-bisphosphate (R00764, EC 2.7.1.90). Catalysed by diphosphate-dependent phosphofructokinase: pfp (LPU83_2749).
- alpha-D-Glucose 6-phosphate <=> beta-D-Fructose 6-phosphate (R02740, EC 5.3.1.9). Catalysed by glucose-6-phosphate isomerase: pgi.
- D-Gluconic acid => 6-Phospho-D-gluconate. ATP + D-Gluconic acid <=> ADP + 6-Phospho-D-gluconate (R01737, EC 2.7.1.12). Catalysed by gluconokinase: gntK (LPU83_0879), LPU83_pLPU83d1534.
- D-Gluconic acid => 2-Keto-D-gluconic acid. D-Gluconic acid + FAD <=> 2-Keto-D-gluconic acid + FADH2 (R01741, EC 1.1.99.3). Catalysed by gluconate 2-dehydrogenase alpha chain: LPU83_pLPU83d0486.
- D-Glycerate => 2-Phospho-D-glycerate. D-Glycerate + ATP <=> 2-Phospho-D-glycerate + ADP (R08572, EC 2.7.1.165). Catalysed by glycerate 2-kinase: ttuD (LPU83_2049).
- D-Glucono-1,5-lactone => D-Gluconic acid. D-Glucono-1,5-lactone + H2O <=> D-Gluconic acid (R01519, EC 3.1.1.17). Catalysed by gluconolactonase: LPU83_3729.
- D-Ribose <=> D-Ribose 5-phosphate. ATP + D-Ribose <=> ADP + D-Ribose 5-phosphate (R01051, EC 2.7.1.15). Catalysed by ribokinase: rbsK1 (LPU83_0499).
- alpha-D-Ribose 1-phosphate <=> D-Ribose 5-phosphate (R01057, EC 5.4.2.2, 5.4.2.7). Catalysed by phosphoglucomutase: pgm (LPU83_3595); phosphopentomutase: deoB (LPU83_0224).
- beta-D-Glucose <=> D-Glucono-1,5-lactone. beta-D-Glucose + NAD+ <=> D-Glucono-1,5-lactone + NADH + H+ (R01520, EC 1.1.1.47). Catalysed by glucose 1-dehydrogenase: LPU83_pLPU83d0939.
- beta-D-Glucose <=> D-Glucono-1,5-lactone. beta-D-Glucose + NADP+ <=> D-Glucono-1,5-lactone + NADPH + H+ (R01521, EC 1.1.1.47). Catalysed by glucose 1-dehydrogenase: LPU83_pLPU83d0939.
- 2-Deoxy-D-ribose 1-phosphate <=> 2-Deoxy-D-ribose 5-phosphate (R02749, EC 5.4.2.7). Catalysed by phosphopentomutase: deoB.
- 2-Deoxy-D-ribose 5-phosphate <=> D-Glyceraldehyde 3-phosphate. 2-Deoxy-D-ribose 5-phosphate <=> D-Glyceraldehyde 3-phosphate + Acetaldehyde (R01066, EC 4.1.2.4). Catalysed by deoxyribose-phosphate aldolase: deoC (LPU83_0232).
- Deoxyribose <=> 2-Deoxy-D-ribose 5-phosphate. 2-Deoxy-D-ribose 5-phosphate + ADP <=> Deoxyribose + ATP (R02750, EC 2.7.1.15). Catalysed by ribokinase: rbsK1.
- D-Glucose => D-Glucono-1,5-lactone. D-Glucose + Ubiquinone <=> D-Glucono-1,5-lactone + Ubiquinol (R06620, EC 1.1.5.2). Catalysed by quinoprotein glucose dehydrogenase: gcd (LPU83_1205).
- D-Ribose 1,5-bisphosphate => 5-Phospho-alpha-D-ribose 1-diphosphate. D-Ribose 1,5-bisphosphate + ATP <=> 5-Phospho-alpha-D-ribose 1-diphosphate + ADP (R06836, EC 2.7.4.23). Catalysed by ribose 1,5-bisphosphokinase: phnN (LPU83_0290).

[Modules complete in this genome]
- Glucuronate degradation, glucuronate => pyruvate + glyceraldehyde-3P (M00061)
- Pentose phosphate pathway (Pentose phosphate cycle) (M00004)
- PRPP biosynthesis, ribose-5P => PRPP (M00005)
- Pentose phosphate pathway, oxidative phase, glucose-6P => ribulose-5P (M00006)
- Pentose phosphate pathway, non-oxidative phase, fructose-6P => ribose-5P (M00007)
- Entner-Doudoroff pathway, glucose-6P => glyceraldehyde-3P + pyruvate (M00008)
